KBase model GCF_000023725.1: Propanoate metabolism
Organism: Flavobacteriaceae bacterium 3519-10
5 reactions and 2 genes.
The model file names no subsystems; reactions are grouped by the subsystem or pathway that their identifiers have in BiGG, VMH, KEGG or MetaCyc, so a group may be only a fragment of its pathway.

1. ATP:propanoate adenylyltransferase, EC 6.2.1.1, 6.2.1.17
   PPi + Propionyladenylate → ATP + Propionate  (cytosol)
   Genes: FIC_RS04990 and FIC_RS04995

2. Propanoate:CoA ligase (ADP-forming), EC 6.2.1.13
   ATP + CoA + Propionate ⇌ ADP + Phosphate + Propionyl-CoA  (cytosol)
   Genes: FIC_RS04990 and FIC_RS04995

3. propanoyl-CoA:formate C-propanoyltransferase, EC 2.3.1.-, 2.3.1.54
   Formate + Propionyl-CoA → CoA + 2-Oxobutyrate  (cytosol)

4. Propionyladenylate:CoA propionyltransferase, EC 6.2.1.1, 6.2.1.17
   CoA + Propionyladenylate → AMP + H+ + Propionyl-CoA  (cytosol)
   Genes: FIC_RS04990 and FIC_RS04995

5. (S)-methylmalonyl-CoA carboxy-lyase (propanoyl-CoA-forming), EC 4.1.1.41, 4.1.1.94, 7.2.4.3
   H+ + D-methylmalonyl-CoA → CO2 + Propionyl-CoA  (cytosol)